# Oxidative phosphorylation - Dechloromonas sp. HYN0024
KEGG pathway dey00190
Organism: Dechloromonas sp. HYN0024 (Prokaryotes > Bacteria > Betaproteobacteria > Dechloromonas)
Derived from the reference map by orthology, which does not show that the pathway is active here.
Class: Metabolism > Energy metabolism

## Genes
  HYN24_11190: NADH-quinone oxidoreductase subunit
  HYN24_11185: NADH-quinone oxidoreductase subunit
  HYN24_11180: NADH-quinone oxidoreductase subunit

## Modules complete in this genome
  Cytochrome c oxidase, cbb3-type (M00156)
  NADH:quinone oxidoreductase, prokaryotes (M00144)
  Succinate dehydrogenase, prokaryotes (M00149)
  Cytochrome bc1 complex respiratory unit (M00151)
  F-type ATPase, prokaryotes and chloroplasts (M00157)
